7,8-dihydroneopterin triphosphate biosynthesis in Paracoccus liaowanqingii

Class: Cofactor biosynthesis. Proteins placed by automatic annotation (unreviewed entries).

Sub-pathway: 7,8-dihydroneopterin triphosphate from GTP
Step 1 of 1: GTP cyclohydrolase I (EC 3.5.4.16). Genes: folE2 (E4L95_01105, A0A4Z1CSM2)
  GTP + H2O = 7,8-dihydroneopterin 3'-triphosphate + formate + H(+) [RHEA:17473]
